Clusters of the STRING functional association network
Organism: Actinomadura madurae
Each line gives the genes, then the name.

SFN13066.1 (Amino acid ABC transporter membrane protein 2, PAAT family); SFN13089.1 (Amino acid ABC transporter membrane protein 1, PAAT family); SFN13109.1 (Glutamate transport system substrate-binding protein); SFN13131.1 (Amino acid ABC transporter ATP-binding protein, PAAT family); SFN17739.1 (Polar amino acid transport system substrate-binding protein); SFN17761.1 (Polar amino acid transport system permease protein); SFN17783.1 (Polar amino acid transport system ATP-binding protein); SFN25879.1 (Polar amino acid transport system ATP-binding protein); SFN25905.1 (Amino acid ABC transporter membrane protein 2, PAAT family); SFN25941.1 (Polar amino acid transport system permease protein); SFN25973.1 (Amino acid ABC transporter substrate-binding protein, PAAT family); SFN90603.1 (Glutamate transport system substrate-binding protein); SFO59994.1 (Glutamate transport system ATP-binding protein); SFO60008.1 (Glutamate transport system substrate-binding protein); SFO60022.1 (Amino acid ABC transporter membrane protein 1, PAAT family); SFO60063.1 (Glutamate transport system permease protein); SFP02771.1 (Amino acid ABC transporter substrate-binding protein, PAAT family); SFP93588.1 (Amino acid ABC transporter substrate-binding protein, PAAT family); SFP93616.1 (Amino acid ABC transporter ATP-binding protein, PAAT family); SFP93639.1 (Amino acid ABC transporter membrane protein, PAAT family); SFQ32797.1 (Glutamate transport system substrate-binding protein) -> Amino acid ABC transporter, permease protein, 3-TM domain, and Bacterial periplasmic substrate-binding proteins
SFN13066.1 (Amino acid ABC transporter membrane protein 2, PAAT family); SFN13089.1 (Amino acid ABC transporter membrane protein 1, PAAT family); SFN13109.1 (Glutamate transport system substrate-binding protein); SFN13131.1 (Amino acid ABC transporter ATP-binding protein, PAAT family); SFO59994.1 (Glutamate transport system ATP-binding protein); SFO60008.1 (Glutamate transport system substrate-binding protein); SFO60022.1 (Amino acid ABC transporter membrane protein 1, PAAT family); SFO60063.1 (Glutamate transport system permease protein); SFP02771.1 (Amino acid ABC transporter substrate-binding protein, PAAT family); SFP93588.1 (Amino acid ABC transporter substrate-binding protein, PAAT family); SFP93616.1 (Amino acid ABC transporter ATP-binding protein, PAAT family); SFP93639.1 (Amino acid ABC transporter membrane protein, PAAT family); SFQ32797.1 (Glutamate transport system substrate-binding protein) -> Amino acid ABC transporter, permease protein, 3-TM domain, and Ligand-gated channel activity
SFO59994.1 (Glutamate transport system ATP-binding protein); SFO60008.1 (Glutamate transport system substrate-binding protein); SFO60022.1 (Amino acid ABC transporter membrane protein 1, PAAT family); SFO60063.1 (Glutamate transport system permease protein); SFP02771.1 (Amino acid ABC transporter substrate-binding protein, PAAT family); SFP93588.1 (Amino acid ABC transporter substrate-binding protein, PAAT family); SFP93616.1 (Amino acid ABC transporter ATP-binding protein, PAAT family); SFP93639.1 (Amino acid ABC transporter membrane protein, PAAT family) -> Amino acid ABC transporter, permease protein, 3-TM domain, and ABC-type amino acid transport system, ATPase component, HisP-type
SFN13066.1 (Amino acid ABC transporter membrane protein 2, PAAT family); SFN13089.1 (Amino acid ABC transporter membrane protein 1, PAAT family); SFN13109.1 (Glutamate transport system substrate-binding protein); SFN13131.1 (Amino acid ABC transporter ATP-binding protein, PAAT family); SFQ32797.1 (Glutamate transport system substrate-binding protein) -> Ligand-gated channel activity, and Amino acid ABC transporter, permease protein, 3-TM domain
SFN25879.1 (Polar amino acid transport system ATP-binding protein); SFN25905.1 (Amino acid ABC transporter membrane protein 2, PAAT family); SFN25941.1 (Polar amino acid transport system permease protein); SFN25973.1 (Amino acid ABC transporter substrate-binding protein, PAAT family); SFN90603.1 (Glutamate transport system substrate-binding protein) -> Amino acid ABC transporter, permease protein, 3-TM domain, and Solute-binding protein family 3, conserved site
SFQ17620.1 (Predicted amidohydrolase); SFQ17640.1 (4,5-dihydroxyphthalate decarboxylase); SFQ17543.1 (Polar amino acid transport system ATP-binding protein); SFQ17566.1 (Amino acid ABC transporter membrane protein, PAAT family); SFQ17597.1 (Polar amino acid transport system substrate-binding protein) -> Mixed, incl. Uncharacterised protein family UPF0012, conserved site, and ABC-type amino acid transport system, ATPase component, HisP-type
SFP06258.1 (DNA-binding transcriptional regulator, AcrR family); SFP06288.1 (Acetyl-CoA acetyltransferase); SFP06317.1 (Hypothetical protein); SFP06344.1 (3-oxoacyl-[acyl-carrier protein] reductase); SFP06372.1 (Predicted acetyltransferase) -> Mixed, incl. Acetyltransferase (GNAT) domain, and Rubredoxin-like zinc ribbon domain (DUF35_N)
SFN13319.1 (Peptide/nickel transport system permease protein); SFN13339.1 (Peptide/nickel transport system permease protein); SFN13362.1 (Peptide/nickel transport system ATP-binding protein); SFN13385.1 (Peptide/nickel transport system substrate-binding protein); SFN62530.1 (Peptide/nickel transport system ATP-binding protein); SFN62560.1 (Oligopeptide/dipeptide ABC transporter, ATP-binding protein, C-termina); SFN62595.1 (Peptide/nickel transport system permease protein); SFN62626.1 (Peptide/nickel transport system substrate-binding protein); SFN66791.1 (Oligopeptide transport system substrate-binding protein); SFO47280.1 (Peptide/nickel transport system ATP-binding protein); SFO47304.1 (Oligopeptide transport system ATP-binding protein); SFO47328.1 (Peptide/nickel transport system permease protein); SFO47353.1 (Peptide/nickel transport system permease protein); SFO47396.1 (Peptide/nickel transport system substrate-binding protein); SFO55541.1 (Peptide/nickel transport system ATP-binding protein); SFO55558.1 (Peptide/nickel transport system permease protein); SFO55577.1 (Peptide/nickel transport system permease protein); SFO55595.1 (Peptide/nickel transport system substrate-binding protein); SFO54967.1 (Peptide/nickel transport system ATP-binding protein); SFO54986.1 (Peptide/nickel transport system permease protein); SFO55009.1 (Peptide/nickel transport system permease protein); SFO55029.1 (Peptide/nickel transport system substrate-binding protein); SFO79572.1 (Oligopeptide transport system ATP-binding protein); SFO79595.1 (Peptide/nickel transport system ATP-binding protein); SFO79612.1 (Peptide/nickel transport system permease protein); SFO79632.1 (Peptide/nickel transport system substrate-binding protein); SFO79653.1 (Oligopeptide transport system permease protein); SFO79804.1 (Peptide/nickel transport system permease protein); SFO79822.1 (Peptide/nickel transport system permease protein); SFP18374.1 (Peptide/nickel transport system substrate-binding protein); SFP18409.1 (Peptide/nickel transport system permease protein); SFP18436.1 (Peptide/nickel transport system permease protein); SFP18464.1 (Oligopeptide transport system ATP-binding protein); SFP18495.1 (Peptide/nickel transport system ATP-binding protein); SFP35820.1 (Extracellular solute-binding protein, family 5 Middle); SFP31094.1 (Peptide/nickel transport system substrate-binding protein); SFP31121.1 (Peptide/nickel transport system permease protein); SFP31160.1 (Peptide/nickel transport system ATP-binding protein); SFP31242.1 (Hypothetical protein); SFP31270.1 (Pyochelin biosynthetic protein PchC); SFP57219.1 (Oligopeptide transport system ATP-binding protein); SFP57085.1 (Peptide/nickel transport system substrate-binding protein); SFP57120.1 (Peptide/nickel transport system permease protein); SFP57149.1 (Peptide/nickel transport system permease protein); SFP57183.1 (Oligopeptide transport system ATP-binding protein); SFP69413.1 (Peptide/nickel transport system ATP-binding protein); SFP69452.1 (Peptide/nickel transport system permease protein); SFP69484.1 (Peptide/nickel transport system substrate-binding protein); SFQ18132.1 (Oligopeptide transport system ATP-binding protein); SFQ18152.1 (Oligopeptide transport system ATP-binding protein); SFQ18178.1 (Oligopeptide transport system permease protein); SFQ18199.1 (Oligopeptide transport system permease protein); SFQ18219.1 (Peptide/nickel transport system substrate-binding protein); SFQ43986.1 (Peptide/nickel transport system substrate-binding protein) -> Mixed, incl. Peptide transport, and Peptide transmembrane transporter activity
SFN13319.1 (Peptide/nickel transport system permease protein); SFN13339.1 (Peptide/nickel transport system permease protein); SFN13362.1 (Peptide/nickel transport system ATP-binding protein); SFN13385.1 (Peptide/nickel transport system substrate-binding protein); SFN62530.1 (Peptide/nickel transport system ATP-binding protein); SFN62560.1 (Oligopeptide/dipeptide ABC transporter, ATP-binding protein, C-termina); SFN62595.1 (Peptide/nickel transport system permease protein); SFN62626.1 (Peptide/nickel transport system substrate-binding protein); SFN66791.1 (Oligopeptide transport system substrate-binding protein); SFO47280.1 (Peptide/nickel transport system ATP-binding protein); SFO47304.1 (Oligopeptide transport system ATP-binding protein); SFO47328.1 (Peptide/nickel transport system permease protein); SFO47353.1 (Peptide/nickel transport system permease protein); SFO47396.1 (Peptide/nickel transport system substrate-binding protein); SFO55541.1 (Peptide/nickel transport system ATP-binding protein); SFO55558.1 (Peptide/nickel transport system permease protein); SFO55577.1 (Peptide/nickel transport system permease protein); SFO55595.1 (Peptide/nickel transport system substrate-binding protein); SFO54967.1 (Peptide/nickel transport system ATP-binding protein); SFO54986.1 (Peptide/nickel transport system permease protein); SFO55009.1 (Peptide/nickel transport system permease protein); SFO55029.1 (Peptide/nickel transport system substrate-binding protein); SFO79572.1 (Oligopeptide transport system ATP-binding protein); SFO79595.1 (Peptide/nickel transport system ATP-binding protein); SFO79612.1 (Peptide/nickel transport system permease protein); SFO79632.1 (Peptide/nickel transport system substrate-binding protein); SFO79653.1 (Oligopeptide transport system permease protein); SFO79804.1 (Peptide/nickel transport system permease protein); SFO79822.1 (Peptide/nickel transport system permease protein); SFP18374.1 (Peptide/nickel transport system substrate-binding protein); SFP18409.1 (Peptide/nickel transport system permease protein); SFP18436.1 (Peptide/nickel transport system permease protein); SFP18464.1 (Oligopeptide transport system ATP-binding protein); SFP18495.1 (Peptide/nickel transport system ATP-binding protein); SFP57219.1 (Oligopeptide transport system ATP-binding protein); SFP57085.1 (Peptide/nickel transport system substrate-binding protein); SFP57120.1 (Peptide/nickel transport system permease protein); SFP57149.1 (Peptide/nickel transport system permease protein); SFP57183.1 (Oligopeptide transport system ATP-binding protein); SFP69413.1 (Peptide/nickel transport system ATP-binding protein); SFP69452.1 (Peptide/nickel transport system permease protein); SFP69484.1 (Peptide/nickel transport system substrate-binding protein); SFQ18132.1 (Oligopeptide transport system ATP-binding protein); SFQ18152.1 (Oligopeptide transport system ATP-binding protein); SFQ18178.1 (Oligopeptide transport system permease protein); SFQ18199.1 (Oligopeptide transport system permease protein); SFQ18219.1 (Peptide/nickel transport system substrate-binding protein); SFQ43986.1 (Peptide/nickel transport system substrate-binding protein) -> Mixed, incl. Peptide transport, and Peptide/nickel binding protein, MppA-type
SFN13319.1 (Peptide/nickel transport system permease protein); SFN13339.1 (Peptide/nickel transport system permease protein); SFN13362.1 (Peptide/nickel transport system ATP-binding protein); SFN13385.1 (Peptide/nickel transport system substrate-binding protein); SFN62530.1 (Peptide/nickel transport system ATP-binding protein); SFN62560.1 (Oligopeptide/dipeptide ABC transporter, ATP-binding protein, C-termina); SFN62595.1 (Peptide/nickel transport system permease protein); SFN62626.1 (Peptide/nickel transport system substrate-binding protein); SFN66791.1 (Oligopeptide transport system substrate-binding protein); SFO47280.1 (Peptide/nickel transport system ATP-binding protein); SFO47304.1 (Oligopeptide transport system ATP-binding protein); SFO47328.1 (Peptide/nickel transport system permease protein); SFO47353.1 (Peptide/nickel transport system permease protein); SFO47396.1 (Peptide/nickel transport system substrate-binding protein); SFO55541.1 (Peptide/nickel transport system ATP-binding protein); SFO55558.1 (Peptide/nickel transport system permease protein); SFO55577.1 (Peptide/nickel transport system permease protein); SFO55595.1 (Peptide/nickel transport system substrate-binding protein); SFO79572.1 (Oligopeptide transport system ATP-binding protein); SFO79595.1 (Peptide/nickel transport system ATP-binding protein); SFO79612.1 (Peptide/nickel transport system permease protein); SFO79632.1 (Peptide/nickel transport system substrate-binding protein); SFO79653.1 (Oligopeptide transport system permease protein); SFP69413.1 (Peptide/nickel transport system ATP-binding protein); SFP69452.1 (Peptide/nickel transport system permease protein); SFP69484.1 (Peptide/nickel transport system substrate-binding protein); SFQ18132.1 (Oligopeptide transport system ATP-binding protein); SFQ18152.1 (Oligopeptide transport system ATP-binding protein); SFQ18178.1 (Oligopeptide transport system permease protein); SFQ18199.1 (Oligopeptide transport system permease protein); SFQ18219.1 (Peptide/nickel transport system substrate-binding protein) -> Peptide transport, and Peptide/nickel binding protein, MppA-type
SFN62530.1 (Peptide/nickel transport system ATP-binding protein); SFN62560.1 (Oligopeptide/dipeptide ABC transporter, ATP-binding protein, C-termina); SFN62595.1 (Peptide/nickel transport system permease protein); SFN62626.1 (Peptide/nickel transport system substrate-binding protein); SFN66791.1 (Oligopeptide transport system substrate-binding protein); SFO55541.1 (Peptide/nickel transport system ATP-binding protein); SFO55558.1 (Peptide/nickel transport system permease protein); SFO55577.1 (Peptide/nickel transport system permease protein); SFO55595.1 (Peptide/nickel transport system substrate-binding protein); SFO79572.1 (Oligopeptide transport system ATP-binding protein); SFO79595.1 (Peptide/nickel transport system ATP-binding protein); SFO79612.1 (Peptide/nickel transport system permease protein); SFO79632.1 (Peptide/nickel transport system substrate-binding protein); SFO79653.1 (Oligopeptide transport system permease protein); SFP69413.1 (Peptide/nickel transport system ATP-binding protein); SFP69452.1 (Peptide/nickel transport system permease protein); SFP69484.1 (Peptide/nickel transport system substrate-binding protein); SFQ18132.1 (Oligopeptide transport system ATP-binding protein); SFQ18152.1 (Oligopeptide transport system ATP-binding protein); SFQ18178.1 (Oligopeptide transport system permease protein); SFQ18199.1 (Oligopeptide transport system permease protein); SFQ18219.1 (Peptide/nickel transport system substrate-binding protein) -> Peptide transport, and Peptide/nickel binding protein, MppA-type
SFN66791.1 (Oligopeptide transport system substrate-binding protein); SFO55541.1 (Peptide/nickel transport system ATP-binding protein); SFO55558.1 (Peptide/nickel transport system permease protein); SFO55577.1 (Peptide/nickel transport system permease protein); SFO55595.1 (Peptide/nickel transport system substrate-binding protein); SFQ18132.1 (Oligopeptide transport system ATP-binding protein); SFQ18152.1 (Oligopeptide transport system ATP-binding protein); SFQ18178.1 (Oligopeptide transport system permease protein); SFQ18199.1 (Oligopeptide transport system permease protein); SFQ18219.1 (Peptide/nickel transport system substrate-binding protein) -> Mixed, incl. Peptide/nickel binding protein, MppA-type, and N-terminal TM domain of oligopeptide transport permease C
SFQ18132.1 (Oligopeptide transport system ATP-binding protein); SFQ18152.1 (Oligopeptide transport system ATP-binding protein); SFQ18178.1 (Oligopeptide transport system permease protein); SFQ18199.1 (Oligopeptide transport system permease protein); SFQ18219.1 (Peptide/nickel transport system substrate-binding protein) -> Oligopeptide/dipeptide transporter, C-terminal region, and N-terminal TM domain of oligopeptide transport permease C
SFN62530.1 (Peptide/nickel transport system ATP-binding protein); SFN62560.1 (Oligopeptide/dipeptide ABC transporter, ATP-binding protein, C-termina); SFN62595.1 (Peptide/nickel transport system permease protein); SFN62626.1 (Peptide/nickel transport system substrate-binding protein); SFO79653.1 (Oligopeptide transport system permease protein) -> N-terminal TM domain of oligopeptide transport permease C, and Peptide transport
SFO47280.1 (Peptide/nickel transport system ATP-binding protein); SFO47304.1 (Oligopeptide transport system ATP-binding protein); SFO47328.1 (Peptide/nickel transport system permease protein); SFO47353.1 (Peptide/nickel transport system permease protein); SFO47396.1 (Peptide/nickel transport system substrate-binding protein) -> Oligopeptide/dipeptide transporter, C-terminal region, and N-terminal TM domain of oligopeptide transport permease C
SFO54967.1 (Peptide/nickel transport system ATP-binding protein); SFO54986.1 (Peptide/nickel transport system permease protein); SFO55009.1 (Peptide/nickel transport system permease protein); SFO55029.1 (Peptide/nickel transport system substrate-binding protein); SFO79804.1 (Peptide/nickel transport system permease protein); SFO79822.1 (Peptide/nickel transport system permease protein); SFP18374.1 (Peptide/nickel transport system substrate-binding protein); SFP18409.1 (Peptide/nickel transport system permease protein); SFP18436.1 (Peptide/nickel transport system permease protein); SFP18464.1 (Oligopeptide transport system ATP-binding protein); SFP18495.1 (Peptide/nickel transport system ATP-binding protein); SFP57219.1 (Oligopeptide transport system ATP-binding protein); SFP57085.1 (Peptide/nickel transport system substrate-binding protein); SFP57120.1 (Peptide/nickel transport system permease protein); SFP57149.1 (Peptide/nickel transport system permease protein); SFP57183.1 (Oligopeptide transport system ATP-binding protein); SFQ43986.1 (Peptide/nickel transport system substrate-binding protein) -> Mixed, incl. Oligopeptide/dipeptide transporter, C-terminal region, and ABC transporter type 1, GsiC-like, N-terminal domain
SFO54967.1 (Peptide/nickel transport system ATP-binding protein); SFO54986.1 (Peptide/nickel transport system permease protein); SFO55009.1 (Peptide/nickel transport system permease protein); SFO55029.1 (Peptide/nickel transport system substrate-binding protein); SFP18374.1 (Peptide/nickel transport system substrate-binding protein); SFP18409.1 (Peptide/nickel transport system permease protein); SFP18436.1 (Peptide/nickel transport system permease protein); SFP18495.1 (Peptide/nickel transport system ATP-binding protein) -> Mixed, incl. ABC transporter type 1, GsiC-like, N-terminal domain, and Peptide/nickel binding protein, MppA-type
SFP09545.1 (Hypothetical protein); SFP09580.1 (Acyl-CoA synthetase (AMP-forming)/AMP-acid ligase II); SFP09612.1 (Transposase, IS605 OrfB family, central region); SFP09642.1 (Hypothetical protein); SFP68675.1 (Hypothetical protein); SFQ28576.1 (Hypothetical protein); SFQ39196.1 (Hypothetical protein) -> Mixed, incl. Nitroreductase-like, and DDE transposase sub-family
SFP57219.1 (Oligopeptide transport system ATP-binding protein); SFP57085.1 (Peptide/nickel transport system substrate-binding protein); SFP57120.1 (Peptide/nickel transport system permease protein); SFP57149.1 (Peptide/nickel transport system permease protein); SFP57183.1 (Oligopeptide transport system ATP-binding protein) -> Oligopeptide/dipeptide transporter, C-terminal region, and ABC transporter type 1, GsiC-like, N-terminal domain
SFP31094.1 (Peptide/nickel transport system substrate-binding protein); SFP31121.1 (Peptide/nickel transport system permease protein); SFP31160.1 (Peptide/nickel transport system ATP-binding protein); SFP31242.1 (Hypothetical protein); SFP31270.1 (Pyochelin biosynthetic protein PchC) -> Mixed, incl. Thioesterase type II, NRPS/PKS/S-FAS, and Polyamine biosynthetic process
SFN29991.1 (Osmoprotectant transport system permease protein); SFN30011.1 (Osmoprotectant transport system ATP-binding protein); SFN30034.1 (Osmoprotectant transport system permease protein); SFN30060.1 (Osmoprotectant transport system substrate-binding protein); SFO63682.1 (Osmoprotectant transport system substrate-binding protein); SFO63699.1 (Osmoprotectant transport system permease protein); SFO63712.1 (Osmoprotectant transport system permease protein); SFO63728.1 (Osmoprotectant transport system ATP-binding protein) -> Mixed, incl. Glycine betaine transport, and ABC-type glycine betaine transport system, substrate-binding domain
SFN21695.1 (ABC-2 type transport system permease protein); SFN21714.1 (ABC-2 type transport system ATP-binding protein); SFN22010.1 (DNA-binding transcriptional regulator, AcrR family); SFN22050.1 (ABC-2 type transport system ATP-binding protein); SFN22070.1 (ABC-2 type transport system permease protein); SFN64515.1 (ABC-2 type transport system ATP-binding protein); SFN64551.1 (ABC transporter efflux protein, DrrB family); SFN46055.1 (Oleandomycin transport system permease protein); SFN46079.1 (Oleandomycin transport system ATP-binding protein); SFN94375.1 (Lipooligosaccharide transport system permease protein); SFN94415.1 (Lipooligosaccharide transport system ATP-binding protein); SFN79122.1 (ABC-2 type transport system ATP-binding protein); SFN79154.1 (ABC-2 type transport system permease protein); SFO11641.1 (ABC-2 type transport system permease protein); SFO11661.1 (ABC-2 type transport system ATP-binding protein); SFO50417.1 (ABC-2 type transport system ATP-binding protein); SFO50437.1 (ABC-2 type transport system permease protein); SFO53185.1 (ABC-2 type transport system ATP-binding protein); SFO53206.1 (ABC-2 type transport system permease protein); SFO53223.1 (Hypothetical protein); SFO74675.1 (ABC-2 type transport system ATP-binding protein); SFO74693.1 (ABC-2 type transporter); SFO95418.1 (Oleandomycin transport system permease protein); SFO95456.1 (Oleandomycin transport system ATP-binding protein); SFP19262.1 (Hypothetical protein); SFP19329.1 (Hypothetical protein); SFP19364.1 (Hypothetical protein); SFP34424.1 (Right handed beta helix region); SFP31303.1 (ABC-2 type transport system permease protein); SFP31329.1 (ABC-2 type transport system ATP-binding protein); SFP31358.1 (DNA-binding transcriptional regulator, AcrR family); SFP58352.1 (ABC transporter efflux protein, DrrB family); SFP58381.1 (ABC-2 type transport system ATP-binding protein); SFP61814.1 (ABC-2 type transport system ATP-binding protein); SFP61858.1 (ABC-2 type transport system permease protein); SFP77981.1 (ABC-type transport system involved in multi-copper enzyme maturation, ); SFP78015.1 (ABC-2 type transport system ATP-binding protein); SFP97142.1 (ABC-2 type transport system ATP-binding protein); SFP97168.1 (ABC-2 type transport system permease protein); SFP97193.1 (Inner membrane transporter RhtA); SFQ11168.1 (ABC-2 type transport system ATP-binding protein); SFQ11195.1 (ABC-2 type transport system permease protein); SFQ15195.1 (DNA-binding transcriptional regulator, MarR family); SFQ15223.1 (ABC-2 type transport system ATP-binding protein); SFQ15251.1 (ABC-2 type transport system permease protein); SFQ15351.1 (ABC transporter); SFQ46501.1 (ABC-2 type transport system ATP-binding protein); SFQ46513.1 (ABC-2 type transport system permease protein); SFQ47451.1 (Oleandomycin transport system permease protein); SFQ47470.1 (Oleandomycin transport system ATP-binding protein) -> Mixed, incl. ABC-2 transporter, and Daunorubicin resistance ABC transporter ATP-binding subunit DrrA
